Organism: Methylomarinovum caldicuralii IT-9, genome GCF_033126985.1 (Gammaproteobacteria); 3 of 5 orthologous groups of one pathway present.

- XapA, Purine nucleoside phosphorylase (COG0005; EC 2.4.2.1): MCIT9_RS13320 (WP_317705359.1, 244 aa)
- Apt, Adenine/guanine phosphoribosyltransferases (COG0503; EC 2.4.2.7): MCIT9_RS05830 (WP_317706467.1, 176 aa)
- HptA, Hypoxanthine-guanine phosphoribosyltransferase (COG0634; EC 2.4.2.8): MCIT9_RS13325 (WP_317705360.1, 184 aa)
Not found in this genome: DeoD (COG0813), Hpt1 (COG2236)

Pathway or system: Purine salvage.
